Propanoyl-CoA degradation in Smithornis capensis

Class: Metabolic intermediate metabolism. Proteins placed by automatic annotation (unreviewed entries).

Sub-pathway: succinyl-CoA from propanoyl-CoA
Step 1 of 3: propionyl-CoA carboxylase (EC 6.4.1.3). Genes: Pcca (SMICAP_R00864, A0A7K8QMT4)
  propanoyl-CoA + hydrogencarbonate + ATP = (S)-methylmalonyl-CoA + ADP + phosphate + H(+) [RHEA:23720]
  butanoyl-CoA + hydrogencarbonate + ATP = (2S)-ethylmalonyl-CoA + ADP + phosphate + H(+) [RHEA:59520]
